Target: Rgl3
Organism: Mus musculus (translated from human by orthology)
Evidence: text mining, prediction, high-throughput screens or automatic expansion of pathway diagrams; not curated as such by hand
Identifier: Q3UYI5
Protein name: Ral guanine nucleotide dissociation stimulator-like 3

Text-mined or predicted regulation:
1. Transcription factors without a cited paper, each regulates transcription of Rgl3: E2f1, Spi1, Tfap2c [PAZAR, DoRothEA confidence D]; Sp1 [RegNetwork, TRED, DoRothEA confidence D]